Organism: Alcanivorax nanhaiticus. Proteins placed by automatic annotation (unreviewed entries).

Member: glycine hydroxymethyltransferase (EC 2.1.2.1). Genes: glyA (Y5S_02505, A0A095TP82)
  (6R)-5,10-methylene-5,6,7,8-tetrahydrofolate + glycine + H2O = (6S)-5,6,7,8-tetrahydrofolate + L-serine [RHEA:15481]
Member: methylenetetrahydrofolate reductase (NADH) (EC 1.5.1.54); methylenetetrahydrofolate reductase [NAD(P)H] (EC 1.5.1.20). Genes: Y5S_01904 (A0A095SK11)
  (6S)-5-methyl-5,6,7,8-tetrahydrofolate + NAD(+) = (6R)-5,10-methylene-5,6,7,8-tetrahydrofolate + NADH + H(+) [RHEA:19821]
Member: methylenetetrahydrofolate dehydrogenase (NADP(+)) (EC 1.5.1.5); methenyltetrahydrofolate cyclohydrolase (EC 3.5.4.9). Genes: folD (Y5S_00912, A0A095TTH5)
  (6R)-5,10-methylene-5,6,7,8-tetrahydrofolate + NADP(+) = (6R)-5,10-methenyltetrahydrofolate + NADPH [RHEA:22812]
  (6R)-5,10-methenyltetrahydrofolate + H2O = (6R)-10-formyltetrahydrofolate + H(+) [RHEA:23700]

Pathway: tetrahydrofolate interconversion (one-carbon metabolism) in Alcanivorax nanhaiticus.
